phytyl diphosphate biosynthesis

Organism: Humulus lupulus
Source: HopCyc enzyme list, placed on PMN pathways by enzyme name (computationally predicted pathway/genome database)

Reaction steps:
1. geranylgeranyl diphosphate + NADPH + H+ => dihydrogeranylgeranyl diphosphate + NADP+ (EC 1.3.1; RXN-7658)
   enzyme: geranylgeranyl diphosphate reductase, encoded by 002298F.G9, 004646F.G6, 007515F.G5, 000412F.G47
2. dihydrogeranylgeranyl diphosphate + NADPH + H+ => tetrahydrogeranylgeranyl diphosphate + NADP+ (EC 1.3.1; RXN-7659)
   enzyme: dihydrogeranylgeranyl diphosphate reductase, encoded by 002298F.G9, 004646F.G6, 007515F.G5, 000412F.G47
3. tetrahydrogeranylgeranyl diphosphate + NADPH + H+ => phytyl diphosphate + NADP+ (EC 1.3.1; RXN-7660)
   enzyme: tetrahydrogeranylgeranyl diphosphate reductase, encoded by 002298F.G9, 004646F.G6, 007515F.G5, 000412F.G47

Genes (4): 002298F.G9, 004646F.G6, 007515F.G5, 000412F.G47

Identifier: PWY-5063
Synonyms: phytyl pyrophosphate biosynthesis; phytyl-PP biosynthesis
Pathway class: Phytyl Diphosphate Biosynthesis
Part of: superpathway of phylloquinol biosynthesis
Linked pathways: phytyl diphosphate -> chlorophyll a biosynthesis I -> vitamin E biosynthesis (tocopherols) -> phylloquinol biosynthesis
Evidence in the reference record: author statement, computational
References: PMID 15568974

Summary (from the reference record of this pathway):
General information: The phytyl chain is an essential component in the structure of the diverse group of prenyllipids such as chlorophylls, tocopherols and phylloquinone [PMID 9492312]. The phytyl chain allows for the insertion of those compounds into the hydrophobic core of membranes such as the plastid membrane of chloroplasts and etioplasts. Two date, in the case of the formation of chlorophylls, two pathways of prenylation have been considered: a) the first concerns the prenylation of chlorophyllide a with geranylgeranyl diphosphate (GGPP) to form geranylgeranyl-chlorophyllide a, this latter being then converted through several successive steps of reduction to form chlorophyll a (see chlorophyll a biosynthesis II), and b) the second first converts geranylgeranyl diphosphate to phytyl diphosphate (phyPP, this pathway), this latter compound being prenylated to chlorophyllide a to form chlorophyll a. The former route was detected in plant etioplasts [PMID 7408876], whilst the second was reported in chloroplasts (where tocopherol [PMID 7447462] and phylloquinone [PMID 7274213] also appear to be using route of prenylation using preformed phyPP). Enzyme information: In Arabidopsis thaliana a multifunctional enzyme was shown to be able to catalyze the multiple reduction steps in both routes: GGPP to phyPP as well as GG-chlorophyllide a to chlorophyll a [PMID 9492312].
